2447885.3 (emmamglass/ProbioticsAndWomensHealth): Purine metabolism
Organism: Bacteroides faecalis
76 reactions and 86 genes.
The model file names no subsystems; reactions are grouped by the subsystem or pathway that their identifiers have in BiGG, VMH, KEGG or MetaCyc, so a group may be only a fragment of its pathway.
The model names genes by KEGG entries, such as ego:BBD34_01500. These are probably homologs, not this organism's own genes.

reaction | equation | compartment | EC | gene rule | PMID
3.6.4.9-RXN | ATP + H2O -> ADP + Phosphate + H+ | cytosol | 3.6.1.15, 3.6.1.3, 3.6.1.5 | ego:BBD34_01500 or pyg:AWM70_06150 or anx:ACH33_10165 or boa:Bovatus_00526 or cia:BEN51_12455 or aswu:HUW51_00420 or slh:YH65_07705 | -
5'-Nucleotidase | H2O + AMP -> Adenosine + Phosphate | cytosol | 3.1.3.5 | ble:BleG1_3371 or bxy:BXY_10430 or bcae:A4V03_01920 or bth:BT_2440 or elb:VO54_01983 or dun:FDZ78_08885 | -
Purine Nucleoside Phosphorylase | Phosphate + Adenosine <-> Adenine + Ribose 1-phosphate | cytosol | 2.4.2.1 | bcac:CGC64_17335 | -
ADENPRIBOSYLTRAN-RXN | Adenine + PRPP -> PPi + AMP + H+ | cytosol | 2.4.2.7, 2.4.2.8 | paeu:BN889_05176 or bth:BT_4386 or boa:Bovatus_03358 | -
Deoxyadenosine:orthophosphate ribosyltransferase | Adenine + deoxyribose-1-phosphate -> Phosphate + Deoxyadenosine | cytosol | 2.4.2.1 | bcac:CGC64_17335 | -
N-Ribosyladenine Ribohydrolase | H2O + Adenosine <-> Adenine + beta-D-Ribofuranose | cytosol | 3.2.2.1, 3.2.2.7 | ald:GFH31_10610 | -
Amp Phosphoribohydrolase | H2O + AMP <-> alpha-D-Ribose 5-phosphate + Adenine | cytosol | 3.2.2.4 | bcac:CGC64_13695 | -
Inosinase | H2O + Inosine <-> HYXN + beta-D-Ribofuranose | cytosol | 3.2.2.1, 3.2.2.2 | ald:GFH31_10610 | -
Hypoxanthine Phosphoribosyltransferase | HYXN + PRPP -> PPi + H+ + IMP | cytosol | 2.4.2.8 | paeu:BN889_05176 or bth:BT_4386 | -
5'-AMP nucleotidase | IMP + H2O <-> Inosine + Phosphate | cytosol | 3.1.3.5, 3.1.3.99 | ble:BleG1_3371 or bxy:BXY_10430 or bcae:A4V03_01920 or bth:BT_2440 or elb:VO54_01983 or dun:FDZ78_08885 | -
ADENYLOSUCCINATE-SYNTHASE-RXN | GTP + L-Aspartate + IMP -> Adenylosuccinate + Phosphate + GDP + 2 H+ | cytosol | 6.3.4.4 | bth:BT_1843 | -
6-N-(1,2-dicarboxyethyl)AMP AMP-lyase | Adenylosuccinate <-> AMP + Fumarate | cytosol | 4.3.2.2 | bth:BT_3871 | -
6-N-(1,2-Dicarboxyethyl)Amp Amp-Lyase | SAICAR <-> Fumarate + AICAR | cytosol | 4.3.2.2 | bth:BT_3871 | -
10-Formyltetrahydrofolate:5'-phosphoribosyl-5-amino-4- | 10-Formyltetrahydrofolate + AICAR <-> FAICAR + Tetrahydrofolate | cytosol | 2.1.2.3 | bth:BT_0518 or bxy:BXY_48630 | -
Phosphoribosylglycinamide Formyltransferase | 10-Formyltetrahydrofolate + GAR <-> H+ + Tetrahydrofolate + N-Formyl-GAR | cytosol | 2.1.2.2 | bth:BT_3360 or bxy:BXY_02630 | -
Phosphoribosylformylglycinamidine Synthase | H2O + ATP + L-Glutamine + N-Formyl-GAR -> 5'-Phosphoribosylformylglycinamidine + ADP + Phosphate + L-Glutamate + H+ | cytosol | 6.3.5.3 | bcac:CGC64_16760 | -
Phosphoribosylformylglycinamidine Cyclo-Ligase | ATP + 5'-Phosphoribosylformylglycinamidine <-> AIR + ADP + Phosphate + H+ | cytosol | 6.3.3.1 | boa:Bovatus_04493 | -
IMP 1,2-hydrolase (decyclizing) | FAICAR -> H2O + IMP | cytosol | 2.1.2.3, 3.5.4.10 | bth:BT_0518 or bxy:BXY_48630 | -
IMP dehydrogenase | H2O + NAD + IMP <-> NADH + H+ + XMP | cytosol | 1.1.1.205 | bth:BT_3845 | -
Xanthosine 5'-Phosphate Phosphohydrolase | XMP + H2O -> Xanthosine + Phosphate | cytosol | 3.1.3.5 | ble:BleG1_3371 or bxy:BXY_10430 or bcae:A4V03_01920 or bth:BT_2440 or elb:VO54_01983 or dun:FDZ78_08885 | -
RXN0-363 | H2O + Xanthosine <-> D-Ribose + XAN | cytosol | 3.2.2.1, 3.2.2.8 | ald:GFH31_10610 | -
Xmp:Pyrophosphate Phosphoribosyltransferase | XAN + PRPP -> PPi + H+ + XMP | cytosol | 2.4.2.22, 2.4.2.8 | paeu:BN889_05176 or bxy:BXY_16440 or bth:BT_4386 | -
Gmp Synthetase | ATP + NH3 + XMP -> PPi + AMP + 3 H+ + GMP | cytosol | 6.3.4.1, 6.3.5.2 | bth:BT_4265 or boa:Bovatus_02413 | -
5'-AMP nucleotidase | GMP + H2O <-> Guanosine + Phosphate | cytosol | 3.1.3.5 | ble:BleG1_3371 or bxy:BXY_10430 or bcae:A4V03_01920 or bth:BT_2440 or elb:VO54_01983 or dun:FDZ78_08885 | -
Guanosine ribohydrolase | H2O + Guanosine <-> Guanine + beta-D-Ribofuranose | cytosol | 3.2.2.1 | ald:GFH31_10610 | -
Diphosphate 5-Phospho-Alpha-D-Ribosyltransferase | Guanine + PRPP -> PPi + H+ + GMP | cytosol | 2.4.2.22, 2.4.2.7, 2.4.2.8 | paeu:BN889_05176 or bxy:BXY_16440 or bth:BT_4386 or boa:Bovatus_03358 | -
Guanylate Kinase | ATP + H+ + GMP <-> ADP + GDP | cytosol | 2.7.4.8 | bxy:BXY_13520 | -
Deoxyguanosine:orthophosphate ribosyltransferase | deoxyribose-1-phosphate + Guanine -> Phosphate + Deoxyguanosine | cytosol | 2.4.2.1, 2.4.2.4 | bcac:CGC64_17335 | -
dGTP triphosphohydrolase | H2O + dGTP <-> Triphosphate + Deoxyguanosine + H+ | cytosol | 3.1.5.1 | bcac:CGC64_04910 | -
Purine Nucleoside Phosphorylase | Guanine + Ribose 1-phosphate -> Phosphate + Guanosine | cytosol | 2.4.2.1, 2.4.2.15 | bcac:CGC64_17335 | -
Guanine Deaminase | H2O + H+ + Guanine -> NH3 + XAN | cytosol | 3.5.4.3 | btho:Btheta7330_03057 | -
Xanthosine:Orthophosphate Ribosyltransferase | XAN + Ribose 1-phosphate -> Phosphate + Xanthosine | cytosol | 2.4.2.-, 2.4.2.1 | bcac:CGC64_17335 | -
GMP synthase | H2O + ATP + L-Glutamine + XMP -> PPi + AMP + L-Glutamate + 3 H+ + GMP | cytosol | 6.3.5.2 | bth:BT_4265 or boa:Bovatus_02413 | -
Inosine:Phosphate Alpha-D-Ribosyltransferase | HYXN + Ribose 1-phosphate -> Phosphate + Inosine | cytosol | 2.4.2.1, 2.4.2.15 | bcac:CGC64_17335 | -
Deoxyinosine:orthophosphate ribosyltransferase | HYXN + deoxyribose-1-phosphate -> Deoxyinosine + Phosphate | cytosol | 2.4.2.1, 2.4.2.4 | bcac:CGC64_17335 | -
2'-Deoxyadenosine 5'-monophosphate phosphohydrolase | dAMP + H2O -> Deoxyadenosine + Phosphate | cytosol | 3.1.3.5 | ble:BleG1_3371 or bxy:BXY_10430 or bcae:A4V03_01920 or bth:BT_2440 or elb:VO54_01983 or dun:FDZ78_08885 | -
Adenylate Cyclase, Nucleus | ATP -> cAMP + PPi + H+ | cytosol | 4.6.1.1 | rhl:LPU83_pLPU83d0820 or lep:Lepto7376_4199 or ter:Tery_3412 or bcae:A4V03_20030 or arp:NIES39_E02730 or aba:Acid345_2395 or rga:RGR602_CH00817 or len:LEP3755_10520 or mgel:G5B37_01535 or hau:Haur_0605 or lfs:HFV01_24045 or bof:FQV39_14950 or seon:BWZ22_11605 | -
Adenosine 3',5'-Phosphate 5'-Nucleotidohydrolase, Nucleus | H2O + cAMP -> AMP + H+ | cytosol | 3.1.4.17, 3.1.4.53 | psty:BFS30_17335 or eio:H9L01_08020 or fsy:FsymDg_3445 or tah:SU86_008830 or lcp:LC55x_3264 | -
Guanylate Cyclase, Nucleus | GTP -> cGMP + PPi + H+ | cytosol | 4.6.1.1, 4.6.1.2 | rhl:LPU83_pLPU83d0820 or lep:Lepto7376_4199 or ter:Tery_3412 or bcae:A4V03_20030 or arp:NIES39_E02730 or aba:Acid345_2395 or rga:RGR602_CH00817 or len:LEP3755_10520 or mgel:G5B37_01535 or hau:Haur_0605 or lfs:HFV01_24045 or bof:FQV39_14950 or seon:BWZ22_11605 | -
Glutamine Ribosylpyrophosphate 5-Phosphate Amidotransferase | H2O + L-Glutamine + PRPP -> 5-Phosphoribosylamine + PPi + L-Glutamate + H+ | cytosol | 2.4.2.14 | bth:BT_4582 or bth:BT_0555 | -
Phosphoribosylglycinamide Synthetase | ATP + Glycine + 5-Phosphoribosylamine -> ADP + Phosphate + H+ + GAR | cytosol | 6.3.4.13 | boa:Bovatus_03342 | -
Sulfate Adenylyltransferase | PPi + APS -> ATP + Sulfate | cytosol | 2.7.7.4 | alus:STSP2_00020 or swp:swp_1589 or fsu:Fisuc_0147 or boa:Bovatus_00262 or gxl:H845_1736 or bcae:A4V03_06650 or fer:FNB15_04195 or bbt:BBta_6984 or aol:S58_11700 | -
Adenylylsulfate Kinase | ATP + APS <-> ADP + 3-phosphoadenylylsulfate + H+ | cytosol | 2.7.1.25 | alus:STSP2_00020 or bcac:CGC64_10415 or gxl:H845_1736 or fer:FNB15_04195 or bbt:BBta_6984 or aol:S58_11700 | -
XTP pyrophosphohydrolase | XTP + H2O -> PPi + 2 H+ + XMP | cytosol | 3.6.1.-, 3.6.1.19, 3.6.1.66 | bcac:CGC64_03325 or bth:BT_4350 or ntr:B0W44_04475 | -
GTP diphosphohydrolase (diphosphate-forming) | H2O + GTP -> PPi + 2 H+ + GMP | cytosol | 3.6.1.19, 3.6.1.8 | bcac:CGC64_03325 or bth:BT_4350 or ntr:B0W44_04475 | -
GTP:pyruvate 2-O-phosphotransferase | GDP + Phosphoenolpyruvate + H+ <-> Pyruvate + GTP | cytosol | 2.7.1.40 | bcac:CGC64_02635 | -
dATP:pyruvate O2-phosphotransferase | Phosphoenolpyruvate + H+ + dGDP <-> Pyruvate + dGTP | cytosol | 2.7.1.40 | bcac:CGC64_02635 | -
dATP:pyruvate 2-O-phosphotransferase | Phosphoenolpyruvate + H+ + dADP <-> Pyruvate + dATP | cytosol | 2.7.1.40 | bcac:CGC64_02635 | -
Dadp Phosphotransferase | ATP + dADP <-> ADP + dATP | cytosol | 2.7.4.6 | bcac:CGC64_06330 | -
2'-Deoxyguanosine 5'-triphosphate diphosphohydrolase | H2O + dGTP -> PPi + 2 H+ + dGMP | cytosol | 3.6.1.-, 3.6.1.19 | bcac:CGC64_03325 or bth:BT_4350 or ntr:B0W44_04475 | -
2'-Deoxyguanosine 5'-monophosphate phosphohydrolase | dGMP + H2O -> Deoxyguanosine + Phosphate | cytosol | 3.1.3.5 | ble:BleG1_3371 or bxy:BXY_10430 or bcae:A4V03_01920 or bth:BT_2440 or elb:VO54_01983 or dun:FDZ78_08885 | -
Dgmp Phosphotransferase | ATP + H+ + dGMP <-> ADP + dGDP | cytosol | 2.7.4.12, 2.7.4.8 | bxy:BXY_13520 | -
Dgdp Phosphotransferase | ATP + dGDP <-> ADP + dGTP | cytosol | 2.7.4.6 | bcac:CGC64_06330 | -
2'-Deoxyguanosine 5'-diphosphate:oxidized-thioredoxin | GDP + trdrd <-> H2O + dGDP + trdox | cytosol | 1.17.4.1 | pbq:C3V37_05905 or bcac:CGC64_00015 | -
2'-Deoxyadenosine 5'-diphosphate:oxidized-thioredoxin | ADP + trdrd <-> H2O + dADP + trdox | cytosol | 1.17.4.1 | pbq:C3V37_05905 or bcac:CGC64_00015 | -
Atp:Damp Phosphotransferase | ATP + H+ + dAMP <-> ADP + dADP | cytosol | 2.7.4.11, 2.7.4.3 | bth:BT_4387 | -
ATP:IDP phosphotransferase | ATP + IDP <-> ADP + ITP | cytosol | 2.7.4.6 | bcac:CGC64_06330 | -
Inosine 5'-triphosphate pyrophosphohydrolase | H2O + ITP -> PPi + 2 H+ + IMP | cytosol | 3.6.1.-, 3.6.1.19, 3.6.1.8 | bcac:CGC64_03325 or bth:BT_4350 or ntr:B0W44_04475 | -
ATP:ADP phosphatransferase | -> | several | - | bcac:CGC64_06330 | - Closed in the default model.
Gdp Phosphotransferase | ATP + GDP <-> ADP + GTP | cytosol | 2.7.4.6 | bcac:CGC64_06330 | -
Atp:Didp Phosphotransferase | dIDP + ATP <-> dITP + ADP | cytosol | 2.7.4.6 | bcac:CGC64_06330 | -
2'-Deoxyinosine-5'-triphosphate pyrophosphohydrolase | dITP + H2O -> dIMP + PPi + 2 H+ | cytosol | 3.6.1.-, 3.6.1.19 | bcac:CGC64_03325 or bth:BT_4350 or ntr:B0W44_04475 | -
Adp-Ribose Pyrophosphatase | ADPribose + H2O -> AMP + 2 H+ + ribose-5-phosphate | cytosol | 3.6.1.-, 3.6.1.13, 3.6.1.21 | boa:Bovatus_01892 | -
1-(5'-Phosphoribosyl)-5-Amino-4-Imidazolecarboxamide:Pyrophosphate Phosphoribosyltransferase | 5-Amino-4-imidazolecarboxyamide + PRPP -> AICAR + PPi + H+ | cytosol | 2.4.2.7 | boa:Bovatus_03358 | -
Gtp Diphosphokinase | ATP + GTP <-> AMP + 2 H+ + Guanosine 5'-triphosphate,3'-diphosphate | cytosol | 2.7.6.5 | bth:BT_3998 or bth:BT_0700 or bxy:BXY_02550 | -
Guanosine-5'-Triphosphate,3'-Diphosphate Pyrophosphatase | Guanosine 5'-triphosphate,3'-diphosphate + H2O -> Guanosine 3',5'-bis(diphosphate) + Phosphate + H+ | cytosol | 3.6.1.11, 3.6.1.40 | top:TOPB45_0837 or tav:G4V39_10830 or boa:Bovatus_01208 | -
Guanosine-3',5'-bis(diphosphate) 3'-pyrophosphohydrolase | H2O + Guanosine 3',5'-bis(diphosphate) -> PPi + GDP | cytosol | 3.1.7.2 | bth:BT_3998 or bth:BT_0700 or bxy:BXY_02550 | -
Phosphoribosylaminoimidazole-Succinocarboxamide Synthetase | 5'-Phosphoribosyl-4-carboxy-5-aminoimidazole + ATP + L-Aspartate -> SAICAR + ADP + Phosphate + 2 H+ | cytosol | 6.3.2.6 | bth:BT_4217 or mik:FOE78_19025 | -
2',3'-Cyclic GMP 3'-nucleotidohydrolase | 2',3'-Cyclic GMP + H2O <-> Gp + H+ | cytosol | 3.1.4.16 | bth:BT_1236 | -
3'-nucleotidase (GMP) | H2O + Gp -> Phosphate + Guanosine | cytosol | 3.1.3.6 | bth:BT_1236 | -
2',3'-Cyclic AMP 3'-nucleotidohydrolase | 2',3'-Cyclic AMP + H2O <-> 3'-AMP + H+ | cytosol | 3.1.4.16 | bth:BT_1236 | -
3'-Adenosine monophosphate phosphohydrolase | H2O + 3'-AMP -> Phosphate + Adenosine | cytosol | 3.1.3.6 | bth:BT_1236 | -
APS:ATP adenylyltransferase | ATP + APS -> AppppA + Sulfate + H+ | cytosol | 2.7.7.53 | ocn:CUC15_19120 or paeq:R50912_01205 | -
ADP:ATP adenylyltransferase | ATP + ADP -> Phosphate + H+ + AppppA | cytosol | 2.7.7.53 | ocn:CUC15_19120 or paeq:R50912_01205 | -
Adenylokinase | ATP + AMP + H+ <-> 2 ADP | cytosol | 2.7.4.3 | bth:BT_4387 | -
5-carboxyamino-1-(5-phospho-D-ribosyl)imidazole carboxymutase | 5'-Phosphoribosyl-4-carboxy-5-aminoimidazole -> 5-phosphoribosyl-5-carboxyaminoimidazole + H+ | cytosol | 5.4.99.18 | bcac:CGC64_01230 | -